KEGG_DNA_POLYMERASE_I
Populus trichocarpa, PlantGSEA

DNA polymerase I

Genes (2):
- Potri.001G421300
- Potri.011G136900
